One subsystem of Path2Models BMID000000141965, a genome-scale metabolic model of Acidiphilium cryptum (strain JF-5): 4 reactions and 2 genes.
The model assigns no subsystems; reactions are grouped by the KEGG pathway of their KEGG reaction, so a group may be only a fragment of its pathway. Arrows are two-way because the pipeline did not curate directions.

- 2 5'-deoxyadenosine + 2 L-methionine zwitterion + a [lipoyl-carrier protein] N6-lipoyl-L-lysine <=> 2 S-adenosyl-L-methionine + Protein N6-(octanoyl)lysine + 2 a sulfur acceptor in the intracellular. protein N6-(octanoyl)lysine:sulfur sulfurtransferase (EC 2.8.1.8), encoded by Acry_2824.
- apoprotein + octanoyl-[acyl-carrier protein] <=> Protein N6-(octanoyl)lysine + holo-[acyl-carrier protein] in the intracellular. octanoyl-[acp]:protein N6-octanoyltransferase (EC 2.3.1.181), encoded by Acry_2290.
- holo-[acyl-carrier protein] + a [lipoyl-carrier protein] N6-lipoyl-L-lysine <=> Lipoyl-[acp] + apoprotein in the intracellular. lipoyl-[acp]:protein N6-lipoyltransferase (EC 2.3.1.181), encoded by Acry_2290.
- 2 5'-deoxyadenosine + 2 L-methionine zwitterion + Lipoyl-[acp] <=> 2 S-adenosyl-L-methionine + 2 a sulfur acceptor + octanoyl-[acyl-carrier protein] in the intracellular. octanoyl-[acp]:sulfur sulfurtransferase (EC 2.8.1.8), encoded by Acry_2824.

Genes: Acry_2824, Acry_2290

Subsystem: Lipoic acid metabolism